Toluene degradation in Klebsiella africana
Subsystem of 2489010.4 (emmamglass/ProbioticsAndWomensHealth), a genome-scale metabolic model of Klebsiella africana. It holds 11 reactions and 8 genes.
The model file names no subsystems; reactions are grouped by the subsystem or pathway that their identifiers have in BiGG, VMH, KEGG or MetaCyc, so a group may be only a fragment of its pathway.
Gene identifiers with a prefix, such as kqv:B8P98_12760, appear to be sequence matches in KEGG and can belong to other species.

- Phenylcarbinol + NAD <-> Benzaldehyde + NADH + H+ in the cytosol. Aromatic Alcohol:Nad+ Oxidoreductase (EC 1.1.1.90), encoded by kqv:B8P98_12760.
- H2O + NAD + Benzaldehyde <-> NADH + 2 H+ + Benzoate in the cytosol. Benzaldehyde:NAD+ oxidoreductase (EC 1.2.1.28, 1.2.1.29), encoded by kvd:KR75_22395.
- 2-Chloro-5-methyl-cis-dienelactone + H2O <-> 2-Chloro-5-methylmaleylacetate + H+ in the cytosol. Dienelactone Hydrolase (EC 3.1.1.45), encoded by kpe:KPK_5347 or lgl:AO203_08880 or kpk:A593_07170.
- 3-Chloro-2-methylmaleylacetate + H+ -> 3-Chloro-2-methyldienelactone + H2O in the cytosol. Dienelactone Hydrolase (EC 3.1.1.45), encoded by kpe:KPK_5347 or lgl:AO203_08880 or kpk:A593_07170.
- Toluol + NADPH + O2 + H+ -> o-Cresol + H2O + NADP in the cytosol. Toluene,NADPH:oxogen oxidoreductase (2-hydroxylating) (EC 1.14.13.7), encoded by abk:LX00_05865.
- NADPH + O2 + H+ + o-Cresol -> 3-Methylcatechol + H2O + NADP in the cytosol. o-Cresol,NADPH:oxogen oxidoreductase (2-hydroxylating) (EC 1.14.13.7), encoded by abk:LX00_05865.
- 3-Hydroxybenzaldehyde + H2O + NAD <-> 3-Hydroxybenzoate + NADH + 2 H+ in the cytosol. 3-hydroxybenzaldehyde:NAD+ oxidoreductase (EC 1.2.1.28, 1.2.1.64), encoded by kvd:KR75_22395.
- p-Hydroxybenzaldehyde + H2O + NAD <-> NADH + 2 H+ + 4-Hydroxybenzoate in the cytosol. 4-hydroxybenzaldehyde:NAD+ oxidoreductase (EC 1.2.1.28, 1.2.1.64), encoded by kvd:KR75_22395.
- 4-Methylmuconolactone -> H+ + 3-Methyl-cis,cis-muconate in the cytosol. 4-Methylmuconolactone lyase (decyclizing) (EC 5.5.1.1, 5.5.1.7), encoded by kpn:KPN_01875.
- 3-Methyl-cis,cis-muconate + H+ <-> 3-Methylmuconolactone in the cytosol. muconate cycloisomerase (EC 5.5.1.1), encoded by kpn:KPN_01875.
- O2 + 4-Methylcatechol -> 3-Methyl-cis,cis-muconate + 2 H+ in the cytosol. 4-Methylcatechol:oxygen 1,2-oxidoreductase(decyclizing) (EC 1.13.11.1), encoded by kpi:D364_09605.